Organism: Lotus japonicus
Source: MapMan bin assignment (PLAZA 5.0)

Genes assigned to this bin (2):
- LjContig00489g0003457
- LjContig00318g0027021

MapMan bin: Photosynthesis > photophosphorylation > ATP synthase complex > membrane CF0 subcomplex > subunit c
Identifier: 1.1.9.1.4
Parent bin: Photosynthesis > photophosphorylation > ATP synthase complex > membrane CF0 subcomplex
